RNA biosynthesis > RNA polymerase II-dependent transcription > transcription initiation > TFIIh basal transcription factor complex > core module > component TFB5
Vanilla planifolia, MapMan bin assignment (PLAZA 5.0)

Identifier: 15.3.3.5.1.7
Parent bin: RNA biosynthesis > RNA polymerase II-dependent transcription > transcription initiation > TFIIh basal transcription factor complex > core module

Genes assigned to this bin (1):
- HPP92_014763
